# PLG
Organism: Bos taurus
Protein name: Plasminogen

Receptors in cell-cell communication lists:
1. ANXA2 (Annexin A2): listed by ConnectomeDB2025; inferred from the human pair; PMID 12724354
2. ENO1 (Alpha-enolase): listed by ConnectomeDB2025; inferred from the human pair; PMID 19182206
3. F2R (Proteinase-activated receptor 1): listed by ConnectomeDB2025; inferred from the human pair; PMID 10978167
4. F2RL1 (Proteinase-activated receptor 2): listed by ConnectomeDB2025; inferred from the human pair; PMID 10978167
5. F3 (Tissue factor): listed by ConnectomeDB2025; inferred from the human pair; PMID 9490681
6. IGF2R (Cation-independent mannose-6-phosphate receptor): listed by ConnectomeDB2025; inferred from the human pair; PMID 12189157, 21273553
7. ITGA9: listed by ConnectomeDB2025; inferred from the human pair; PMID 15247268
8. ITGAM: listed by ConnectomeDB2025; inferred from the human pair; PMID 16403785
9. ITGB1 (Integrin beta-1): listed by ConnectomeDB2025; inferred from the human pair; PMID 15247268
10. ITGB2 (Integrin beta-2): listed by ConnectomeDB2025; inferred from the human pair; PMID 16403785
11. LRP2: listed by ConnectomeDB2025; inferred from the human pair; PMID 10073957
12. MELTF: listed by ConnectomeDB2025; inferred from the human pair; PMID 15936756
13. PLGRKT: listed by ConnectomeDB2025; inferred from the human pair; PMID 19897580
14. TREM2: listed by ConnectomeDB2025; inferred from the human pair; PMID 27477018